[NiFe] hydrogenase maturation in Methanobacterium congolense

Class: Protein modification. Proteins placed by automatic annotation (unreviewed entries).

Member. Genes: hypF (MCBB_2171, A0A1D3L506)
  C-terminal L-cysteinyl-[HypE protein] + carbamoyl phosphate + ATP + H2O = C-terminal S-carboxamide-L-cysteinyl-[HypE protein] + AMP + phosphate + diphosphate + H(+) [RHEA:55636]
